Pathway: Cationic antimicrobial peptide (CAMP) resistance - Hydrogenophilus thermoluteolus
KEGG pathway htl01503
Organism: Hydrogenophilus thermoluteolus (Prokaryotes > Bacteria > other Pseudomonadota > Hydrogenophilus)
Genes are placed on KEGG's reference pathway by orthology. The organism may not use every step.
Class: Human Diseases > Drug resistance: antimicrobial

## Interactions and regulation (reference wiring, genes placed by orthology)
- Key: -> activation, -| inhibition, => induced expression, =| repressed expression, --- binding, -+- dissociation, ..> indirect effect, -/- lost interaction, ... state change.
- HPTL_0511 [acrA] --- acrB/HPTL_0152 [acrB]
- the complex of HPTL_0511 [acrA] + acrB/HPTL_0152 [acrB] --- HPTL_0731 [tolC]
- HPTL_0869 [lpxA] -> KDO2-lipid A

## Genes
- HPTL_0327: N-acetylmuramoyl-L-alanine amidase [K01448; EC 3.5.1.28]
- HPTL_0024: serine protease [K04771; EC 3.4.21.107]
- HPTL_2049: hypothetical protein [K03673; EC 1.8.4.15]
- HPTL_0511: RND transporter [K03585]
- HPTL_0152: RND family efflux transporter [K18138]
- acrB (HPTL_0512): multidrug transporter AcrB [K18138]
- HPTL_0731: channel protein TolC [K12340]
- HPTL_0869: UDP-N-acetylglucosamine acyltransferase [K00677; EC 2.3.1.129]
